L-methionine biosynthesis via salvage pathway in Duganella callida

Class: Amino-acid biosynthesis. Proteins placed by automatic annotation (unreviewed entries).

Other members. Genes: E4L98_07025 (A0A4Y9SKY3)
